Pathway: Aminobenzoate degradation - Gymnodinialimonas sp. 57CJ19
KEGG pathway gyj00627
Organism: Gymnodinialimonas sp. 57CJ19 (Prokaryotes > Bacteria > Alphaproteobacteria > Gymnodinialimonas)
The steps and any description are KEGG's general ones. This genome's genes are matched to them by orthology.
Class: Metabolism > Xenobiotics biodegradation and metabolism

Reactions
  Anthranilate => Anthraniloyl-CoA. ATP + Anthranilate + CoA <=> AMP + Diphosphate + Anthraniloyl-CoA (R00982, EC 6.2.1.32). Catalysed by 2-aminobenzoate-CoA ligase: AADW23_06805.
  Anthraniloyl-CoA => 2-Amino-5-oxocyclohex-1-enecarbonyl-CoA. Anthraniloyl-CoA + Oxygen + 2 NADH + 2 H+ <=> 2-Amino-5-oxocyclohex-1-enecarbonyl-CoA + H2O + 2 NAD+ (R03998, EC 1.14.13.40). Catalysed by anthraniloyl-CoA monooxygenase: AADW23_06780.
  Anthraniloyl-CoA => 2-Amino-5-oxocyclohex-1-enecarbonyl-CoA. Anthraniloyl-CoA + Oxygen + 2 NADPH + 2 H+ <=> 2-Amino-5-oxocyclohex-1-enecarbonyl-CoA + H2O + 2 NADP+ (R03999, EC 1.14.13.40). Catalysed by anthraniloyl-CoA monooxygenase: AADW23_06780.
  4-Hydroxybenzoate => 4-Hydroxybenzoyl-CoA. ATP + 4-Hydroxybenzoate + CoA <=> AMP + Diphosphate + 4-Hydroxybenzoyl-CoA (R01300, EC 6.2.1.27). Catalysed by 4-hydroxybenzoate-CoA ligase: AADW23_12615.
  Benzoate => Benzoyl-CoA. ATP + Benzoate + CoA <=> AMP + Diphosphate + Benzoyl-CoA (R01422, EC 6.2.1.25). Catalysed by 4-hydroxybenzoate-CoA ligase: AADW23_12615.
  Links Ferulate and Feruloyl-CoA. Ferulate + CoA + ATP <=> Feruloyl-CoA + Products of ATP breakdown (R05744, EC 6.2.1.34). Catalysed by trans-feruloyl-CoA synthase: AADW23_06135.
  Phenol => Catechol. Phenol + Oxygen + NADPH + H+ <=> Catechol + NADP+ + H2O (R00815, EC 1.14.13.7). Catalysed by phenol 2-monooxygenase (NADPH): AADW23_12675.
  Benzamide => Benzoate. Benzamide + H2O <=> Benzoate + Ammonia (R05590, EC 3.5.1.4). Catalysed by amidase: AADW23_14440.
